Lipoprotein biosynthesis (signal peptide cleavage) in Thermoflavifilum aggregans

Class: Protein modification. Proteins placed by automatic annotation (unreviewed entries).

Other members. Genes: lspA (BXY57_0458, A0A2M9CSM4)
